A KEGG organism pathway
Organism: Campylobacter rectus (Prokaryotes > Bacteria > Campylobacterota > Campylobacter)
Genes are placed on KEGG's reference pathway by orthology. The organism may not use every step.

Reaction sequence 1
Step 1: UDP-N-acetyl-alpha-D-glucosamine => UDP-2-acetamido-2,6-dideoxy-beta-L-arabino-hexos-4-ulose. UDP-N-acetyl-alpha-D-glucosamine <=> UDP-2-acetamido-2,6-dideoxy-beta-L-arabino-hexos-4-ulose + H2O (R09697, EC 4.2.1.115). Catalysed by UDP-N-acetylglucosamine 4,6-dehydratase: pseB (CRECT_0235).
Step 2: UDP-2-acetamido-2,6-dideoxy-beta-L-arabino-hexos-4-ulose => UDP-4-amino-4,6-dideoxy-N-acetyl-beta-L-altrosamine. UDP-4-amino-4,6-dideoxy-N-acetyl-beta-L-altrosamine + 2-Oxoglutarate <=> UDP-2-acetamido-2,6-dideoxy-beta-L-arabino-hexos-4-ulose + L-Glutamate (R09825, EC 2.6.1.92). Catalysed by UDP-4-amino-4,6-dideoxy-L-N-acetyl-beta-L-altrosamine transaminase: pseC (CRECT_0234).
Step 3: UDP-4-amino-4,6-dideoxy-N-acetyl-beta-L-altrosamine => UDP-2,4-bis(acetamido)-2,4,6-trideoxy-beta-L-altropyranose. UDP-4-amino-4,6-dideoxy-N-acetyl-beta-L-altrosamine + Acetyl-CoA <=> UDP-2,4-bis(acetamido)-2,4,6-trideoxy-beta-L-altropyranose + CoA (R09842, EC 2.3.1.202). Catalysed by UDP-4-amino-4,6-dideoxy-N-acetyl-beta-L-altrosamine N-acetyltransferase: pseH (CRECT_0229).
Step 4: UDP-2,4-bis(acetamido)-2,4,6-trideoxy-beta-L-altropyranose => 2,4-Bis(acetamido)-2,4,6-trideoxy-beta-L-altropyranose. UDP-2,4-bis(acetamido)-2,4,6-trideoxy-beta-L-altropyranose + H2O <=> 2,4-Bis(acetamido)-2,4,6-trideoxy-beta-L-altropyranose + UDP (R09834, EC 3.6.1.57). Catalysed by UDP-2,4-diacetamido-2,4,6-trideoxy-beta-L-altropyranose hydrolase: pseG (CRECT_0230).
Step 5: 2,4-Bis(acetamido)-2,4,6-trideoxy-beta-L-altropyranose => Pseudaminic acid. 2,4-Bis(acetamido)-2,4,6-trideoxy-beta-L-altropyranose + Phosphoenolpyruvate + H2O <=> Pseudaminic acid + Orthophosphate (R09841, EC 2.5.1.97). Catalysed by pseudaminic acid synthase: pseI (CRECT_0228).
Step 6: Pseudaminic acid => CMP-pseudaminic acid. Pseudaminic acid + CTP <=> CMP-pseudaminic acid + Diphosphate (R09843, EC 2.7.7.81). Catalysed by pseudaminic acid cytidylyltransferase: pseF (CRECT_0233).

Reaction sequence 2
Step 1: Sedoheptulose 7-phosphate <=> D-glycero-beta-D-manno-Heptose 7-phosphate (R05645, EC 5.3.1.28). Catalysed by D-sedoheptulose 7-phosphate isomerase: gmhA (CRECT_1710).
Step 2: D-glycero-beta-D-manno-Heptose 7-phosphate => D-glycero-beta-D-manno-Heptose 1,7-bisphosphate. ATP + D-glycero-beta-D-manno-Heptose 7-phosphate <=> ADP + D-glycero-beta-D-manno-Heptose 1,7-bisphosphate (R05646, EC 2.7.1.167). Catalysed by D-beta-D-heptose 7-phosphate kinase / D-beta-D-heptose 1-phosphate adenosyltransferase: waaE (CRECT_1711).
Step 3: D-glycero-beta-D-manno-Heptose 1,7-bisphosphate => D-glycero-beta-D-manno-Heptose 1-phosphate. D-glycero-beta-D-manno-Heptose 1,7-bisphosphate + H2O <=> D-glycero-beta-D-manno-Heptose 1-phosphate + Orthophosphate (R05647, EC 3.1.3.82). Catalysed by D-glycero-D-manno-heptose 1,7-bisphosphate phosphatase: gmhB (CRECT_1713).
Step 4: D-glycero-beta-D-manno-Heptose 1-phosphate => ADP-D-glycero-beta-D-manno-heptose. ATP + D-glycero-beta-D-manno-Heptose 1-phosphate <=> Diphosphate + ADP-D-glycero-beta-D-manno-heptose (R05644, EC 2.7.7.70). Catalysed by D-beta-D-heptose 7-phosphate kinase / D-beta-D-heptose 1-phosphate adenosyltransferase: waaE.
Step 5: ADP-D-glycero-beta-D-manno-heptose <=> ADP-L-glycero-beta-D-manno-heptose (R05176, EC 5.1.3.20). Catalysed by ADP-L-glycero-D-manno-heptose 6-epimerase: waaD (CRECT_1712).

Reaction sequence 3
Step 1: D-Ribulose 5-phosphate <=> D-Arabinose 5-phosphate. D-Arabinose 5-phosphate <=> D-Ribulose 5-phosphate (R01530, EC 5.3.1.13). Catalysed by arabinose-5-phosphate isomerase: kpsF (CRECT_0025).
Step 2: D-Arabinose 5-phosphate => 3-Deoxy-D-manno-octulosonate 8-phosphate. 3-Deoxy-D-manno-octulosonate 8-phosphate + Orthophosphate <=> Phosphoenolpyruvate + D-Arabinose 5-phosphate + H2O (R03254, EC 2.5.1.55). Catalysed by 2-dehydro-3-deoxyphosphooctonate aldolase (KDO 8-P synthase): kdsA (CRECT_1652).
Step 3: 3-Deoxy-D-manno-octulosonate 8-phosphate => 3-Deoxy-D-manno-octulosonate. 3-Deoxy-D-manno-octulosonate 8-phosphate + H2O <=> 3-Deoxy-D-manno-octulosonate + Orthophosphate (R03350, EC 3.1.3.45). Catalysed by 3-deoxy-D-manno-octulosonate 8-phosphate phosphatase (KDO 8-P phosphatase): kdsC (CRECT_1583).
Step 4: 3-Deoxy-D-manno-octulosonate => CMP-3-deoxy-D-manno-octulosonate. CTP + 3-Deoxy-D-manno-octulosonate <=> Diphosphate + CMP-3-deoxy-D-manno-octulosonate (R03351, EC 2.7.7.38). Catalysed by 3-deoxy-manno-octulosonate cytidylyltransferase (CMP-KDO synthetase): kdsB (CRECT_1398).

Reaction sequence 4
Step 1: UDP-N-acetyl-alpha-D-glucosamine => UDP-2-acetamido-4-dehydro-2,6-dideoxyglucose. UDP-N-acetyl-alpha-D-glucosamine <=> UDP-2-acetamido-4-dehydro-2,6-dideoxyglucose + H2O (R10266, EC 4.2.1.135). Catalysed by UDP-N-acetylglucosamine 4,6-dehydratase: pglF (CRECT_1671).
Step 2: UDP-2-acetamido-4-dehydro-2,6-dideoxyglucose => UDP-2-acetamido-4-amino-2,4,6-trideoxy-alpha-D-glucose. UDP-2-acetamido-4-amino-2,4,6-trideoxy-alpha-D-glucose + 2-Oxoglutarate <=> UDP-2-acetamido-4-dehydro-2,6-dideoxyglucose + L-Glutamate (R04529, EC 2.6.1.34). Catalysed by UDP-N-acetylbacillosamine transaminase: pglE (CRECT_1672).
Step 3: UDP-2-acetamido-4-amino-2,4,6-trideoxy-alpha-D-glucose => UDP-N,N'-diacetylbacillosamine. UDP-2-acetamido-4-amino-2,4,6-trideoxy-alpha-D-glucose + Acetyl-CoA <=> UDP-N,N'-diacetylbacillosamine + CoA (R10099, EC 2.3.1.203). Catalysed by UDP-N-acetylbacillosamine N-acetyltransferase: pglD (CRECT_1673).

Reaction sequence 5
Step 1: GDP-mannose => GDP-4-dehydro-6-deoxy-D-mannose. GDP-mannose <=> GDP-4-dehydro-6-deoxy-D-mannose + H2O (R00888, EC 4.2.1.47). Catalysed by GDPmannose 4,6-dehydratase: CRECT_0859.
Step 2: GDP-4-dehydro-6-deoxy-D-mannose => GDP-6-deoxy-D-talose. GDP-6-deoxy-D-talose + NAD+ <=> GDP-4-dehydro-6-deoxy-D-mannose + NADH + H+ (R03396, EC 1.1.1.135). Catalysed by GDP-6-deoxy-D-talose 4-dehydrogenase: CRECT_0860. Alternatively: GDP-6-deoxy-D-talose + NADP+ <=> GDP-4-dehydro-6-deoxy-D-mannose + NADPH + H+ (R03398, EC 1.1.1.135). Catalysed by GDP-6-deoxy-D-talose 4-dehydrogenase: CRECT_0860.

Reaction sequence 6 (genes listed for only part of it)
Step 1: Sedoheptulose 7-phosphate <=> D-glycero-alpha-D-manno-Heptose 7-phosphate (R09769, EC 5.3.1.28). Catalysed by D-sedoheptulose 7-phosphate isomerase: gmhA.
Step 2: D-glycero-alpha-D-manno-Heptose 7-phosphate => D-glycero-alpha-D-manno-Heptose 1,7-bisphosphate. Reaction R09770. No gene is listed for this step.
Step 3: D-glycero-alpha-D-manno-Heptose 1,7-bisphosphate => D-glycero-alpha-D-manno-Heptose 1-phosphate. D-glycero-alpha-D-manno-Heptose 1,7-bisphosphate + H2O <=> D-glycero-alpha-D-manno-Heptose 1-phosphate + Orthophosphate (R09771, EC 3.1.3.83). Catalysed by D-glycero-D-manno-heptose 1,7-bisphosphate phosphatase: gmhB.
Step 4: D-glycero-alpha-D-manno-Heptose 1-phosphate => GDP-D-glycero-alpha-D-manno-heptose. Reaction R09772. No gene is listed for this step.

Reaction sequence 7 (genes listed for only part of it)
Step 1: UDP-N-acetyl-alpha-D-glucosamine => UDP-N-acetyl-2-amino-2-deoxy-D-glucuronate. UDP-N-acetyl-alpha-D-glucosamine + 2 NAD+ + H2O <=> UDP-N-acetyl-2-amino-2-deoxy-D-glucuronate + 2 NADH + 2 H+ (R00421, EC 1.1.1.136). Catalysed by UDP-N-acetyl-D-glucosamine/UDP-N-acetyl-D-galactosamine dehydrogenase: CRECT_1682.
Step 2: UDP-N-acetyl-2-amino-2-deoxy-D-glucuronate <=> UDP-N-acetyl-D-galactosaminuronic acid. Reaction R08706. No gene is listed for this step.
Step 3: From the substrate of step 1: UDP-N-acetyl-alpha-D-glucosamine => UDP-N-acetyl-D-galactosamine. Reaction R00418. No gene is listed for this step.
Step 4: UDP-N-acetyl-D-galactosamine => UDP-N-acetyl-D-galactosaminuronic acid. UDP-N-acetyl-D-galactosamine + 2 NAD+ + H2O <=> UDP-N-acetyl-D-galactosaminuronic acid + 2 NADH + 2 H+ (R06894, EC 1.1.1.-). Catalysed by UDP-N-acetyl-D-glucosamine/UDP-N-acetyl-D-galactosamine dehydrogenase: CRECT_1682.

Further reactions
UDP-glucose => UDP-glucuronate. UDP-glucose + H2O + 2 NAD+ <=> UDP-glucuronate + 2 NADH + 2 H+ (R00286, EC 1.1.1.22). Catalysed by UDPglucose 6-dehydrogenase: ugd (CRECT_1684).
UDP-2-acetamido-2-deoxy-alpha-D-ribo-hex-3-uluronate => UDP-2-acetamido-3-amino-2,3-dideoxy-alpha-D-glucuronate. UDP-2-acetamido-2-deoxy-alpha-D-ribo-hex-3-uluronate + L-Glutamate <=> UDP-2-acetamido-3-amino-2,3-dideoxy-alpha-D-glucuronate + 2-Oxoglutarate (R10141, EC 2.6.1.98). Catalysed by UDP-2-acetamido-2-deoxy-ribo-hexuluronate aminotransferase: CRECT_0770.
D-Mannose 1-phosphate <=> GDP-mannose. GTP + D-Mannose 1-phosphate <=> Diphosphate + GDP-mannose (R00885, EC 2.7.7.13). Catalysed by mannose-1-phosphate guanylyltransferase: CRECT_0852.
D-Glucose 1-phosphate <=> UDP-glucose. UTP + D-Glucose 1-phosphate <=> Diphosphate + UDP-glucose (R00289, EC 2.7.7.9). Catalysed by UTP--glucose-1-phosphate uridylyltransferase: galU (CRECT_0647).
N-Acetyl-alpha-D-glucosamine 1-phosphate => UDP-N-acetyl-alpha-D-glucosamine. UTP + N-Acetyl-alpha-D-glucosamine 1-phosphate <=> Diphosphate + UDP-N-acetyl-alpha-D-glucosamine (R00416, EC 2.7.7.23). Catalysed by bifunctional UDP-N-acetylglucosamine pyrophosphorylase / glucosamine-1-phosphate N-acetyltransferase: glmU (CRECT_0838).

Name of this pathway: O-Antigen nucleotide sugar biosynthesis - Campylobacter rectus
KEGG pathway crx00541
Class: Metabolism > Glycan biosynthesis and metabolism

Modules complete in this genome
CMP-KDO biosynthesis, ribulose-5P => CMP-KDO (M00063)
ADP-LDmanHep biosynthesis, sedoheptulose-7P => ADP-LDmanHep (M00064)
CMP-Pse5Ac7Ac biosynthesis, UDP-GlcNAc => CMP-Pse5Ac7Ac (M01007)
UDP-BacNAc4NAc biosynthesis, UDP-GlcNAc => UDP-BacNAc4NAc (M01010)
GDP-6-deoxy-Tal biosynthesis, GDP-Man => GDP-6-deoxy-Tal (M01019)
